UMP biosynthesis via de novo pathway in Penicillium brasilianum

Class: Pyrimidine metabolism. Proteins placed by automatic annotation (unreviewed entries).

Sub-pathway: (S)-dihydroorotate from bicarbonate
Step 2 of 3: aspartate carbamoyltransferase (EC 2.1.3.2); carbamoyl-phosphate synthase (glutamine-hydrolyzing) (EC 6.3.5.5); carbamoyl-phosphate synthase (ammonia) (EC 6.3.4.16); glutaminase (EC 3.5.1.2). Genes: PMG11_06655 (A0A0F7TSK3)
  carbamoyl phosphate + L-aspartate = N-carbamoyl-L-aspartate + phosphate + H(+) [RHEA:20013]
  hydrogencarbonate + L-glutamine + 2 ATP + H2O = carbamoyl phosphate + L-glutamate + 2 ADP + phosphate + 2 H(+) [RHEA:18633]
  hydrogencarbonate + NH4(+) + 2 ATP = carbamoyl phosphate + 2 ADP + phosphate + 2 H(+) [RHEA:18029]
  L-glutamine + H2O = L-glutamate + NH4(+) [RHEA:15889]

Sub-pathway: orotate from (S)-dihydroorotate (quinone route)
Step 1 of 1: dihydroorotate dehydrogenase (quinone) (EC 1.3.5.2). Genes: PMG11_00265 (A0A0F7TBK3)
  (S)-dihydroorotate + a quinone = orotate + a quinol [RHEA:30187]

Sub-pathway: UMP from orotate
Step 1 of 2: orotate phosphoribosyltransferase (EC 2.4.2.10). Genes: PMG11_00234 (A0A0F7TBE5)
  orotidine 5'-phosphate + diphosphate = orotate + 5-phospho-alpha-D-ribose 1-diphosphate [RHEA:10380]
Step 2 of 2: orotidine-5'-phosphate decarboxylase (EC 4.1.1.23). Genes: PMG11_09532 (A0A0F7U026)
  orotidine 5'-phosphate + H(+) = UMP + CO2 [RHEA:11596]

Not placed at a step:
Other members. Genes: PMG11_04168 (A0A0F7VBX7)
